Ascorbate and aldarate metabolism in unclassified Parabacteroides (metagenomic species pangenome msp_0443)
Subsystem of Gut microbiome atlas model msp_0443, a genome-scale metabolic model of unclassified Parabacteroides (metagenomic species pangenome msp_0443). It holds 5 reactions.
The model file names no subsystems; reactions are grouped by the subsystem or pathway that their identifiers have in BiGG, VMH, KEGG or MetaCyc, so a group may be only a fragment of its pathway.

- H2O + L-Arabinono-1,4-lactone => H+ + L-Arabinonate in the cytosol. L-Arabinono-1,4-lactone lactonohydrolase (EC 3.1.1.15), no gene assigned.
- H2O + L-Gulonolactone => H+ + Gulonate in the cytosol. L-Gulono-1,4-lactone lactonohydrolase (EC 3.1.1.17, 3.1.1.25), no gene assigned.
- H2O + Dehydroascorbate => H+ + 2,3-Dioxo-L-gulonate in the cytosol. L-Dehydroascorbate lactonohydrolase (EC 3.1.1.17), no gene assigned.
- D-Mucic acid => H2O + 5-Dehydro-4-deoxy-D-glucarate in the cytosol. D-galactarate hydro-lyase (EC 4.2.1.42), no gene assigned.
- H2O + L-Galactose 1-phosphate => Phosphate + H+ + L-Galactose in the cytosol. rxn07489 (EC 3.1.3.-), no gene assigned.